MapMan bin: Cell cycle organisation > mitosis and meiosis > meiotic recombination > meiotic crossover > RTR Holliday junction dissolution complex > topoisomerase component TOP3-alpha
Species: Setaria viridis
Database: MapMan bin assignment (PLAZA 5.0)
Identifier: 13.3.5.5.3.2
Parent bin: Cell cycle organisation > mitosis and meiosis > meiotic recombination > meiotic crossover > RTR Holliday junction dissolution complex

Genes assigned to this bin (1):
- LOC117837600 (DNA topoisomerase 3-alpha)
